linear furanocoumarin biosynthesis

Organism: Sorghum bicolor
Source: SorghumBicolorCyc table of 20230103 (computationally predicted pathway/genome database)

Identifier: PWY-5365
Pathway class: Coumarins Biosynthesis
Expected taxonomic range: Magnoliophyta
Evidence in the reference record: computational

Summary (from the reference record of this pathway):
Linear furanocoumarin biosynthesis is stimulated by fungal elicitors [PMID 6682038, 8062387] and stresses, such as wounding or acid fog, and serve to reinforce the cell wall. Biosynthesis of bergapten is the last fully elucidated step in this biosynthetic pathway. Further hydoxylated and methyl ester forms are known to be produced through a series of as yet unidentified reactions.

Reactions in order:
1. umbelliferone + prenyl diphosphate => demethylsuberosin + diphosphate (EC 2.5.1.-; RXN-8382)
   no enzyme is linked to this step in the database
   follows step 5
2. demethylsuberosin + dioxygen + NADPH => (+)-marmesin + NADP+ + H2O (EC 1.14.14.66; RXN-8383)
   no enzyme is linked to this step in the database
3. (+)-marmesin + NADPH + dioxygen => psoralen + NADP+ + acetone + H2O (EC 1.14.14.141; RXN-8386)
   enzyme: psoralen synthase, encoded by Sobic.009G196800
4. psoralen + NADPH + H2O => bergaptol + NADP+ (RXN-8387)
   no enzyme is linked to this step in the database
5. bergaptol + S-adenosyl-L-methionine => bergapten + S-adenosyl-L-homocysteine (EC 2.1.1.69; 2.1.1.69-RXN)
   no enzyme is linked to this step in the database

Genes (1): Sobic.009G196800
